Organism: Providencia alcalifaciens DSM 30120. Proteins placed by automatic annotation (unreviewed entries).

Sub-pathway: glycine from L-threonine
Step 1 of 2: L-threonine 3-dehydrogenase (EC 1.1.1.103). Genes: tdh (PROVALCAL_03656, B6XJU8)
  L-threonine + NAD(+) = (2S)-2-amino-3-oxobutanoate + NADH + H(+) [RHEA:13161]
Step 2 of 2: glycine C-acetyltransferase (EC 2.3.1.29). Genes: kbl (PROVALCAL_03657, B6XJU9)
  glycine + acetyl-CoA = (2S)-2-amino-3-oxobutanoate + CoA [RHEA:20736]

Pathway: L-threonine degradation via oxydo-reductase pathway (amino-acid degradation) in Providencia alcalifaciens DSM 30120.
